Glutathione metabolism in Photobacterium damselae subsp. damselae CIP 102761

Class: Sulfur metabolism. Proteins placed by automatic annotation (unreviewed entries).

Member: glutathione gamma-glutamate hydrolase (EC 3.4.19.13); gamma-glutamyltransferase (EC 2.3.2.2). Genes: VDA_003150 (D0Z0T6)
  glutathione + H2O = L-cysteinylglycine + L-glutamate [RHEA:28807]
  an S-substituted glutathione + H2O = an S-substituted L-cysteinylglycine + L-glutamate [RHEA:59468]
  an N-terminal (5-L-glutamyl)-[peptide] + an alpha-amino acid = 5-L-glutamyl amino acid + an N-terminal L-alpha-aminoacyl-[peptide] [RHEA:23904]
